# Nucleotide metabolism > deoxynucleotides > catabolism

Organism: Solanum lycopersicum
Source: MapMan bin assignment (MapMan store resource 539)

Nucleotide metabolism > deoxynucleotides > catabolism > dCMP deaminase (1):
LOC101262504

Nucleotide metabolism > deoxynucleotides > catabolism > deoxyuridine triphosphatase (DUT) (3):
Solyc01g100030, LOC101256872, Solyc01g097970

Nucleotide metabolism > deoxynucleotides > catabolism > deoxyguanidine triphosphatase (VEN4) (2):
LOC101249513, Solyc05g005600

Identifier: 6.3.3
Parent bin: Nucleotide metabolism > deoxynucleotides
Child terms with annotated genes: Nucleotide metabolism > deoxynucleotides > catabolism > dCMP deaminase (1); Nucleotide metabolism > deoxynucleotides > catabolism > deoxyuridine triphosphatase (DUT) (3); Nucleotide metabolism > deoxynucleotides > catabolism > deoxyguanidine triphosphatase (VEN4) (2)
